# RNA processing > RNA modification > adenosine deamination > TAD2-TAD3 tRNA adenosine deaminase complex > component TAD2

Organism: Chenopodium quinoa
Source: MapMan bin assignment (PLAZA 5.0)

Genes assigned to this bin (3):
- AUR62015080
- AUR62005177
- AUR62017542

Identifier: 16.5.1.2.1
Parent bin: RNA processing > RNA modification > adenosine deamination > TAD2-TAD3 tRNA adenosine deaminase complex
